AGORA2 Alloiococcus otitis ATCC 51267: Transport, extracellular
Organism: Alloiococcus otitis ATCC 51267
118 reactions and 82 genes.

- 1,2-Diacyl-sn-glycerol (dioctadecanoyl, n-C18:0) [extracellular space] => 1,2-Diacyl-sn-glycerol (dioctadecanoyl, n-C18:0) [cytosol]. 1,2 diacylglycerol transport (extracellular to cytoplasm, n-C18:0), no gene assigned.
- 3-methyl-2-oxopentanoate [extracellular space] + H+ [extracellular space] <=> 3-methyl-2-oxopentanoate [cytosol] + H+ [cytosol]. 3-Methyl-2-oxopentanoate transport via proton symport reversible, no gene assigned.
- 4-hydroxybenzoate [extracellular space] + H+ [extracellular space] <=> 4-hydroxybenzoate [cytosol] + H+ [cytosol]. 4-Hydroxybenzoate transport via proton symport, no gene assigned. MetaNetX MNXR5264.
- N-acetyl-D-glucosamine [extracellular space] + Phosphoenolpyruvate [cytosol] => N-acetyl-D-glucosamine 6-phosphate(2-) [cytosol] + Pyruvate [cytosol]. N-Acetyl-D-glucosamine transport via PEP:Pyr PTS (EC 2.7.1.69), encoded by unknown genes and HMPREF9698_RS00550. MetaNetX MNXR81468.
- Acetate [extracellular space] <=> Acetate [cytosol]. acetate transporter, no gene assigned.
- Adenosine [extracellular space] + H+ [extracellular space] <=> Adenosine [cytosol] + H+ [cytosol]. Adenosine Transport Cnt3, no gene assigned. MetaNetX MNXR491.
- L-alanyl-L-aspartate [extracellular space] + ATP [cytosol] + H2O [cytosol] => ADP [cytosol] + L-alanyl-L-aspartate [cytosol] + H+ [cytosol] + phosphate [cytosol]. L-alanyl-L-aspartate transport via ABC system, encoded by (HMPREF9698_RS01085 or HMPREF9698_RS01340) or HMPREF9698_RS01350 or (HMPREF9698_RS06080 or HMPREF9698_RS01080 or HMPREF9698_RS01335) or HMPREF9698_RS01065 or (HMPREF9698_RS01355 or HMPREF9698_RS00230 or HMPREF9698_RS00225). MetaNetX MNXR66728.
- L-alanyl-L-glutamine [extracellular space] + ATP [cytosol] + H2O [cytosol] => ADP [cytosol] + L-alanyl-L-glutamine [cytosol] + H+ [cytosol] + phosphate [cytosol]. L-alanyl-L-glutamine transport via ABC system, encoded by (HMPREF9698_RS01340 or HMPREF9698_RS01085) or HMPREF9698_RS01350 or (HMPREF9698_RS01335 or HMPREF9698_RS06080 or HMPREF9698_RS01080) or HMPREF9698_RS01065 or (HMPREF9698_RS01355 or HMPREF9698_RS00225 or HMPREF9698_RS00230). MetaNetX MNXR66733.
- L-alanyl-L-glutamate [extracellular space] + ATP [cytosol] + H2O [cytosol] => ADP [cytosol] + L-alanyl-L-glutamate [cytosol] + H+ [cytosol] + phosphate [cytosol]. L-alanyl-L-glutamate transport via ABC system, encoded by (HMPREF9698_RS01085 or HMPREF9698_RS01340) or HMPREF9698_RS01350 or (HMPREF9698_RS06080 or HMPREF9698_RS01080 or HMPREF9698_RS01335) or HMPREF9698_RS01065 or (HMPREF9698_RS00225 or HMPREF9698_RS00230 or HMPREF9698_RS01355). MetaNetX MNXR27782.
- L-alanylglycine [extracellular space] + ATP [cytosol] + H2O [cytosol] => ADP [cytosol] + L-alanylglycine [cytosol] + H+ [cytosol] + phosphate [cytosol]. L-alanylglycine transport via ABC system, encoded by (HMPREF9698_RS01340 or HMPREF9698_RS01085) or HMPREF9698_RS01350 or (HMPREF9698_RS06080 or HMPREF9698_RS01080 or HMPREF9698_RS01335) or HMPREF9698_RS01065 or (HMPREF9698_RS00230 or HMPREF9698_RS00225 or HMPREF9698_RS01355). MetaNetX MNXR66734.
- L-alanyl-L-histidine [extracellular space] + ATP [cytosol] + H2O [cytosol] => ADP [cytosol] + L-alanyl-L-histidine [cytosol] + H+ [cytosol] + phosphate [cytosol]. L-alanyl-L-histidine transport via ABC system, encoded by (HMPREF9698_RS01340 or HMPREF9698_RS01085) or HMPREF9698_RS01350 or (HMPREF9698_RS01335 or HMPREF9698_RS01080 or HMPREF9698_RS06080) or HMPREF9698_RS01065 or (HMPREF9698_RS01355 or HMPREF9698_RS00230 or HMPREF9698_RS00225). MetaNetX MNXR66735.
- L-alanyl-L-leucine [extracellular space] + ATP [cytosol] + H2O [cytosol] => ADP [cytosol] + L-alanyl-L-leucine [cytosol] + H+ [cytosol] + phosphate [cytosol]. L-alanyl-L-leucine transport via ABC system, encoded by (HMPREF9698_RS01085 or HMPREF9698_RS01340) or HMPREF9698_RS01350 or (HMPREF9698_RS01080 or HMPREF9698_RS06080 or HMPREF9698_RS01335) or HMPREF9698_RS01065 or (HMPREF9698_RS00225 or HMPREF9698_RS00230 or HMPREF9698_RS01355). MetaNetX MNXR66736.
- L-alanyl-L-threonine [extracellular space] + ATP [cytosol] + H2O [cytosol] => ADP [cytosol] + L-alanyl-L-threonine [cytosol] + H+ [cytosol] + phosphate [cytosol]. L-alanyl-L-threonine transport via ABC system, encoded by (HMPREF9698_RS01085 or HMPREF9698_RS01340) or HMPREF9698_RS01350 or (HMPREF9698_RS01080 or HMPREF9698_RS06080 or HMPREF9698_RS01335) or HMPREF9698_RS01065 or (HMPREF9698_RS00230 or HMPREF9698_RS00225 or HMPREF9698_RS01355). MetaNetX MNXR79909.
- L-alanine [extracellular space] + H+ [extracellular space] <=> L-alanine [cytosol] + H+ [cytosol]. L-Alanine Reversible Transport via Proton Symport, encoded by HMPREF9698_RS02090. MetaNetX MNXR95704.
- Arbutin [extracellular space] + Phosphoenolpyruvate [cytosol] => Arbutin 6-phosphate [cytosol] + Pyruvate [cytosol]. arbutin transport via PEP:Pyr PTS, encoded by unknown genes and HMPREF9698_RS00550 and unknown genes. MetaNetX MNXR27756.
- L-arabinose [extracellular space] + ATP [cytosol] + H2O [cytosol] => ADP [cytosol] + L-arabinose [cytosol] + H+ [cytosol] + phosphate [cytosol]. L-arabinose transport via ABC system (EC 3.6.3.17), encoded by HMPREF9698_RS02990 or HMPREF9698_RS03120. MetaNetX MNXR774.
- L-arginine [extracellular space] + H+ [extracellular space] => L-arginine [cytosol] + H+ [cytosol]. L arginine transport in via proton symport, no gene assigned. MetaNetX MNXR786.
- Arsenobetaine [extracellular space] + ATP [cytosol] + H2O [cytosol] => ADP [cytosol] + Arsenobetaine [cytosol] + H+ [cytosol] + phosphate [cytosol]. arsenobetaine transport in via ABC system, encoded by HMPREF9698_RS02800 and (HMPREF9698_RS02795 or HMPREF9698_RS02790 or HMPREF9698_RS07800 or HMPREF9698_RS00235) and HMPREF9698_RS02805. MetaNetX MNXR79898.
- L-asparagine [extracellular space] + H+ [extracellular space] <=> L-asparagine [cytosol] + H+ [cytosol]. L-asparagine reversible transport via proton symport, no gene assigned. MetaNetX MNXR849.
- L-aspartate [extracellular space] + H+ [extracellular space] <=> L-aspartate [cytosol] + H+ [cytosol]. L-aspartate reversible transport via proton symport, no gene assigned. MetaNetX MNXR873.
- ATP [cytosol] + Biotin [extracellular space] + H2O [cytosol] => ADP [cytosol] + Biotin [cytosol] + H+ [cytosol] + phosphate [cytosol]. Biotin transport via ABC system, encoded by HMPREF9698_RS03525. MetaNetX MNXR27598.
- calcium(2+) [extracellular space] + H+ [cytosol] => calcium(2+) [cytosol] + H+ [extracellular space]. Calcium transport via proton antiport, irreversible, no gene assigned. MetaNetX MNXR1036.
- ATP [cytosol] + Cadmium [cytosol] + H2O [cytosol] => ADP [cytosol] + Cadmium [extracellular space] + H+ [cytosol] + phosphate [cytosol]. cadmium transport out via ABC system (EC 3.6.3.3, 3.6.3.46), encoded by HMPREF9698_RS04530 or HMPREF9698_RS03870 or HMPREF9698_RS06055 or HMPREF9698_RS02820. MetaNetX MNXR19981.
- ATP [cytosol] + L-cysteinylglycine [extracellular space] + H2O [cytosol] => ADP [cytosol] + L-cysteinylglycine [cytosol] + H+ [cytosol] + phosphate [cytosol]. L-cysteinylglycine transport via ABC system, encoded by (HMPREF9698_RS01340 or HMPREF9698_RS01085) or HMPREF9698_RS01350 or (HMPREF9698_RS01335 or HMPREF9698_RS06080 or HMPREF9698_RS01080) or HMPREF9698_RS01065 or (HMPREF9698_RS01355 or HMPREF9698_RS00225 or HMPREF9698_RS00230). MetaNetX MNXR1130.
- ATP [cytosol] + Choline [extracellular space] + H2O [cytosol] => ADP [cytosol] + Choline [cytosol] + H+ [cytosol] + phosphate [cytosol]. choline transport via ABC system, encoded by HMPREF9698_RS01175 and HMPREF9698_RS01185 and HMPREF9698_RS01180 and HMPREF9698_RS01190. MetaNetX MNXR1145.
- ATP [cytosol] + Choline sulfate [extracellular space] + H2O [cytosol] => ADP [cytosol] + Choline sulfate [cytosol] + H+ [cytosol] + phosphate [cytosol]. Choline ABC transport, encoded by HMPREF9698_RS01190 and HMPREF9698_RS01180 and HMPREF9698_RS01185 and HMPREF9698_RS01175. MetaNetX MNXR1157.
- CO2 [extracellular space] <=> CO2 [cytosol]. CO2 Transporter via Diffusion, no gene assigned. MetaNetX MNXR96810.
- Co2+ [cytosol] <=> Co2+ [extracellular space]. cobalt transport in/out via permease (no H+), no gene assigned. MetaNetX MNXR82021.
- ATP [cytosol] + L-Carnitine [extracellular space] + H2O [cytosol] => ADP [cytosol] + L-Carnitine [cytosol] + H+ [cytosol] + phosphate [cytosol]. L-carnitine transport via ABC system, encoded by HMPREF9698_RS01190 and HMPREF9698_RS01180 and HMPREF9698_RS01185 and HMPREF9698_RS01175. MetaNetX MNXR93923.
- chromate [cytosol] + H+ [extracellular space] <=> chromate [extracellular space] + H+ [cytosol]. chromate transport out via proton antiport, encoded by HMPREF9698_RS05455 or HMPREF9698_RS03140 or HMPREF9698_RS05460 or HMPREF9698_RS03145. MetaNetX MNXR79905.
- ATP [cytosol] + crotonobetaine [extracellular space] + H2O [cytosol] => ADP [cytosol] + crotonobetaine [cytosol] + H+ [cytosol] + phosphate [cytosol]. Crotono-betaine ABC transport, encoded by HMPREF9698_RS02805 and (HMPREF9698_RS07800 or HMPREF9698_RS02790 or HMPREF9698_RS00235 or HMPREF9698_RS02795) and HMPREF9698_RS02800. MetaNetX MNXR1315.
- D-alanine [extracellular space] + H+ [extracellular space] <=> D-alanine [cytosol] + H+ [cytosol]. D-Alanine Transport via Proton Symport, encoded by HMPREF9698_RS02090. MetaNetX MNXR97135.
- meso-2,6-Diaminoheptanedioate [extracellular space] + ATP [cytosol] + H2O [cytosol] => meso-2,6-Diaminoheptanedioate [cytosol] + ADP [cytosol] + H+ [cytosol] + phosphate [cytosol]. M-diaminopimelic acid ABC transport, no gene assigned. MetaNetX MNXR1433.
- ATP [cytosol] + Gemcitabine [extracellular space] + H2O [cytosol] => ADP [cytosol] + Gemcitabine [cytosol] + H+ [cytosol] + phosphate [cytosol]. Gemcitabine (2,2-difluorodeoxycytidine) Purine nucleoside ABC transporter, no gene assigned.
- 2,2-Difluorodeoxyuridine [cytosol] => 2,2-Difluorodeoxyuridine [extracellular space]. 2,2-Difluorodeoxyuridine export, no gene assigned.
- ATP [cytosol] + Fe2+ [extracellular space] + H2O [cytosol] => ADP [cytosol] + Fe2+ [cytosol] + H+ [cytosol] + phosphate [cytosol]. iron (II) transport via ABC system, no gene assigned. MetaNetX MNXR2211.
- ATP [cytosol] + Fe3+ [extracellular space] + H2O [cytosol] => ADP [cytosol] + Fe3+ [cytosol] + H+ [cytosol] + phosphate [cytosol]. iron (III) transport via ABC system (EC 3.6.3.30), no gene assigned. MetaNetX MNXR2227.
- ATP [cytosol] + Ferrichrome [extracellular space] + H2O [cytosol] => ADP [cytosol] + Ferrichrome [cytosol] + H+ [cytosol] + phosphate [cytosol]. Ferrichrome transport via ABC module, encoded by unknown gene and HMPREF9698_RS00730 and HMPREF9698_RS00740. MetaNetX MNXR2233.
- Folate [extracellular space] + H+ [extracellular space] <=> Folate [cytosol] + H+ [cytosol]. Folate Transport via Proton Symport, no gene assigned. MetaNetX MNXR99612.
- Formate [extracellular space] <=> Formate [cytosol]. formate transport via diffusion, no gene assigned.
- D-Fructose [extracellular space] + Phosphoenolpyruvate [cytosol] => D-Fructose 1-phosphate [cytosol] + Pyruvate [cytosol]. D-fructose transport via PEP:Pyr PTS, encoded by unknown gene and HMPREF9698_RS00550 and HMPREF9698_RS04550 and HMPREF9698_RS04550 and HMPREF9698_RS04550. MetaNetX MNXR82881.
- Fumarate [extracellular space] + H+ [extracellular space] <=> Fumarate [cytosol] + H+ [cytosol]. fumarate reversible transport via symport, encoded by HMPREF9698_RS03050. MetaNetX MNXR2345.
- galactitol [extracellular space] + Phosphoenolpyruvate [cytosol] => Galactitol 1-phosphate [cytosol] + Pyruvate [cytosol]. Galactitol transport via PEP:Pyr PTS, encoded by HMPREF9698_RS00550 and unknown genes. MetaNetX MNXR2532.
- D-Glucosamine [extracellular space] + Phosphoenolpyruvate [cytosol] => D-Glucosamine 6-phosphate [cytosol] + Pyruvate [cytosol]. D-glucosamine transport via PEP:Pyr PTS, encoded by HMPREF9698_RS00550 and unknown gene. MetaNetX MNXR2545.
- ATP [cytosol] + gamma-butyrobetaine [extracellular space] + H2O [cytosol] => ADP [cytosol] + gamma-butyrobetaine [cytosol] + H+ [cytosol] + phosphate [cytosol]. gbbtn[c] ABC transport, encoded by (HMPREF9698_RS07800 or HMPREF9698_RS02790 or HMPREF9698_RS00235 or HMPREF9698_RS02795) and HMPREF9698_RS02805 and HMPREF9698_RS02800. MetaNetX MNXR93926.
- ATP [cytosol] + D-glucose [extracellular space] + H2O [cytosol] => ADP [cytosol] + D-glucose [cytosol] + H+ [cytosol] + phosphate [cytosol]. D-glucose transport via ABC system (EC 3.6.3.17), encoded by HMPREF9698_RS03120 or HMPREF9698_RS02990. MetaNetX MNXR93922.
- D-glucose [extracellular space] + Phosphoenolpyruvate [cytosol] => D-Glucose 6-phosphate [cytosol] + Pyruvate [cytosol]. D-glucose transport via PEP:Pyr PTS, encoded by unknown genes and HMPREF9698_RS00550 and unknown genes or ((HMPREF9698_RS04620 or HMPREF9698_RS04190 or HMPREF9698_RS05385) and (HMPREF9698_RS05385 or HMPREF9698_RS04190 or HMPREF9698_RS04620)). MetaNetX MNXR93928.
- ATP [cytosol] + L-glutamine [extracellular space] + H2O [cytosol] => ADP [cytosol] + L-glutamine [cytosol] + H+ [cytosol] + phosphate [cytosol]. L-glutamine transport via ABC system (EC 3.6.3.21), encoded by HMPREF9698_RS07995 and unknown genes. MetaNetX MNXR2704.
- L-glutamate [extracellular space] + H+ [extracellular space] <=> L-glutamate [cytosol] + H+ [cytosol]. L-glutamate transport via proton symport, reversible, encoded by HMPREF9698_RS06395 or HMPREF9698_RS06390. MetaNetX MNXR31615.
- ATP [cytosol] + Glycyl-L-asparagine [extracellular space] + H2O [cytosol] => ADP [cytosol] + Glycyl-L-asparagine [cytosol] + H+ [cytosol] + phosphate [cytosol]. Glycyl-L-asparagine transport via ABC system, encoded by (HMPREF9698_RS01085 or HMPREF9698_RS01340) or HMPREF9698_RS01350 or (HMPREF9698_RS06080 or HMPREF9698_RS01080 or HMPREF9698_RS01335) or HMPREF9698_RS01065 or (HMPREF9698_RS00225 or HMPREF9698_RS00230 or HMPREF9698_RS01355). MetaNetX MNXR66738.
- ATP [cytosol] + Glycyl-L-aspartate [extracellular space] + H2O [cytosol] => ADP [cytosol] + Glycyl-L-aspartate [cytosol] + H+ [cytosol] + phosphate [cytosol]. Glycyl-L-aspartate transport via ABC system, encoded by (HMPREF9698_RS01340 or HMPREF9698_RS01085) or HMPREF9698_RS01350 or (HMPREF9698_RS06080 or HMPREF9698_RS01080 or HMPREF9698_RS01335) or HMPREF9698_RS01065 or (HMPREF9698_RS01355 or HMPREF9698_RS00225 or HMPREF9698_RS00230). MetaNetX MNXR66732.
- ATP [cytosol] + glycine betaine [extracellular space] + H2O [cytosol] => ADP [cytosol] + glycine betaine [cytosol] + H+ [cytosol] + phosphate [cytosol]. Glycine betaine transport via ABC system, encoded by ((HMPREF9698_RS07800 or HMPREF9698_RS02790 or HMPREF9698_RS00235 or HMPREF9698_RS02795) and HMPREF9698_RS02805 and HMPREF9698_RS02800) or HMPREF9698_RS04570 or HMPREF9698_RS04565 or HMPREF9698_RS02805. MetaNetX MNXR2744.
- ATP [cytosol] + Glycerol 3-phosphate [extracellular space] + H2O [cytosol] => ADP [cytosol] + Glycerol 3-phosphate [cytosol] + H+ [cytosol] + phosphate [cytosol]. sn-Glycerol 3-phosphate transport via ABC system (EC 3.6.3.20), encoded by HMPREF9698_RS02975. MetaNetX MNXR2750.
- ATP [cytosol] + Gly-Cys [extracellular space] + H2O [cytosol] => ADP [cytosol] + Gly-Cys [cytosol] + H+ [cytosol] + phosphate [cytosol]. Gly-Cys ABC transporter, encoded by (HMPREF9698_RS01085 or HMPREF9698_RS01340) or HMPREF9698_RS01350 or (HMPREF9698_RS01335 or HMPREF9698_RS01080 or HMPREF9698_RS06080) or HMPREF9698_RS01065 or (HMPREF9698_RS01355 or HMPREF9698_RS00225 or HMPREF9698_RS00230). MetaNetX MNXR29608.
- ATP [cytosol] + Glycyl-L-glutamine [extracellular space] + H2O [cytosol] => ADP [cytosol] + Glycyl-L-glutamine [cytosol] + H+ [cytosol] + phosphate [cytosol]. Glycyl-L-glutamine transport via ABC system, encoded by (HMPREF9698_RS01340 or HMPREF9698_RS01085) or HMPREF9698_RS01350 or (HMPREF9698_RS01335 or HMPREF9698_RS06080 or HMPREF9698_RS01080) or HMPREF9698_RS01065 or (HMPREF9698_RS01355 or HMPREF9698_RS00230 or HMPREF9698_RS00225). MetaNetX MNXR66739.
- ATP [cytosol] + Glycyl-L-glutamate [extracellular space] + H2O [cytosol] => ADP [cytosol] + Glycyl-L-glutamate [cytosol] + H+ [cytosol] + phosphate [cytosol]. Glycyl-L-glutamate transport via ABC system, encoded by (HMPREF9698_RS01085 or HMPREF9698_RS01340) or HMPREF9698_RS01350 or (HMPREF9698_RS01335 or HMPREF9698_RS06080 or HMPREF9698_RS01080) or HMPREF9698_RS01065 or (HMPREF9698_RS01355 or HMPREF9698_RS00225 or HMPREF9698_RS00230). MetaNetX MNXR66729.
- Glycylleucine [extracellular space] + H+ [extracellular space] => Glycylleucine [cytosol] + H+ [cytosol]. Transport of Glycylleucine by the Apical Pept1 Amino Acid Transporters, encoded by (HMPREF9698_RS01340 or HMPREF9698_RS01085) or HMPREF9698_RS01350 or (HMPREF9698_RS01335 or HMPREF9698_RS01080 or HMPREF9698_RS06080) or HMPREF9698_RS01065 or (HMPREF9698_RS01355 or HMPREF9698_RS00225 or HMPREF9698_RS00230). MetaNetX MNXR100350.
- ATP [cytosol] + Glycyl-L-methionine [extracellular space] + H2O [cytosol] => ADP [cytosol] + Glycyl-L-methionine [cytosol] + H+ [cytosol] + phosphate [cytosol]. Glycyl-L-methionine transport via ABC system, encoded by (HMPREF9698_RS01085 or HMPREF9698_RS01340) or HMPREF9698_RS01350 or (HMPREF9698_RS01080 or HMPREF9698_RS06080 or HMPREF9698_RS01335) or HMPREF9698_RS01065 or (HMPREF9698_RS01355 or HMPREF9698_RS00230 or HMPREF9698_RS00225). MetaNetX MNXR66730.
- ATP [cytosol] + Glycylphenylalanine [extracellular space] + H2O [cytosol] => ADP [cytosol] + Glycylphenylalanine [cytosol] + H+ [cytosol] + phosphate [cytosol]. Glycyl-L-phenylalanine transport via ABC system, encoded by (HMPREF9698_RS01085 or HMPREF9698_RS01340) or HMPREF9698_RS01350 or (HMPREF9698_RS01335 or HMPREF9698_RS01080 or HMPREF9698_RS06080) or HMPREF9698_RS01065 or (HMPREF9698_RS01355 or HMPREF9698_RS00230 or HMPREF9698_RS00225). MetaNetX MNXR29610.
- ATP [cytosol] + Glycylproline [extracellular space] + H2O [cytosol] => ADP [cytosol] + Glycylproline [cytosol] + H+ [cytosol] + phosphate [cytosol]. Glycyl-L-proline transport via ABC system, encoded by (HMPREF9698_RS01340 or HMPREF9698_RS01085) or HMPREF9698_RS01350 or (HMPREF9698_RS01335 or HMPREF9698_RS06080 or HMPREF9698_RS01080) or HMPREF9698_RS01065 or (HMPREF9698_RS01355 or HMPREF9698_RS00230 or HMPREF9698_RS00225). MetaNetX MNXR27780.
- ATP [cytosol] + Glycyl-L-tyrosine [extracellular space] + H2O [cytosol] => ADP [cytosol] + Glycyl-L-tyrosine [cytosol] + H+ [cytosol] + phosphate [cytosol]. Glycyl-L-tyrosine transport via ABC system, encoded by (HMPREF9698_RS01340 or HMPREF9698_RS01085) or HMPREF9698_RS01350 or (HMPREF9698_RS01335 or HMPREF9698_RS06080 or HMPREF9698_RS01080) or HMPREF9698_RS01065 or (HMPREF9698_RS00230 or HMPREF9698_RS00225 or HMPREF9698_RS01355). MetaNetX MNXR29611.
- H2O [extracellular space] <=> H2O [cytosol]. H2O Transport via Diffusion, no gene assigned. MetaNetX MNXR98641.
- ATP [cytosol] + H2O [cytosol] + Protoheme [extracellular space] => ADP [cytosol] + H+ [cytosol] + Protoheme [cytosol] + phosphate [cytosol]. Heme transport via ABC system (EC 3.6.3.41), no gene assigned. MetaNetX MNXR76153.
- ATP [cytosol] + H2O [cytosol] + Hg2+ [cytosol] => ADP [cytosol] + H+ [cytosol] + Hg2+ [extracellular space] + phosphate [cytosol]. Mercury (Hg+2) ABC transporter, encoded by HMPREF9698_RS06055 or HMPREF9698_RS02820 or HMPREF9698_RS04530 or HMPREF9698_RS03870. MetaNetX MNXR2956.
- H+ [extracellular space] + L-histidine [extracellular space] <=> H+ [cytosol] + L-histidine [cytosol]. L-histidine reversible transport via proton symport, no gene assigned. MetaNetX MNXR2972.
- Hypoxanthine [extracellular space] <=> Hypoxanthine [cytosol]. Hypoxanthine Transport, encoded by HMPREF9698_RS05395. MetaNetX MNXR100749.
- H+ [extracellular space] + L-isoleucine [extracellular space] <=> H+ [cytosol] + L-isoleucine [cytosol]. L-isoleucine reversible transport via proton symport, encoded by HMPREF9698_RS07770 or HMPREF9698_RS06970. MetaNetX MNXR3095.
- H+ + Indolepyruvate <=> CO2 + indol-3-ylacetaldehyde in the cytosol. Indole-3-pyruvate decarboxylase (EC 4.1.1.43, 4.1.1.74), encoded by HMPREF9698_RS07170. MetaNetX MNXR3106.
- H+ [extracellular space] + L-leucine [extracellular space] <=> H+ [cytosol] + L-leucine [cytosol]. L-leucine reversible transport via proton symport, encoded by HMPREF9698_RS07770 or HMPREF9698_RS06970. MetaNetX MNXR3223.
- ATP [cytosol] + H2O [cytosol] + Maltohexaose [extracellular space] => ADP [cytosol] + H+ [cytosol] + Maltohexaose [cytosol] + phosphate [cytosol]. maltohexaose transport via ABC system, encoded by HMPREF9698_RS02990 or HMPREF9698_RS03120. MetaNetX MNXR55687.
- ATP [cytosol] + H2O [cytosol] + maltotriose [extracellular space] => ADP [cytosol] + H+ [cytosol] + maltotriose [cytosol] + phosphate [cytosol]. Maltotriose transport via ABC system (EC 3.6.3), encoded by unknown gene and (HMPREF9698_RS02990 or HMPREF9698_RS03120) and unknown genes. MetaNetX MNXR55689.
- ATP [cytosol] + H2O [cytosol] + Maltose [extracellular space] => ADP [cytosol] + H+ [cytosol] + Maltose [cytosol] + phosphate [cytosol]. maltose transport via ABC system (EC 3.6.3.19), encoded by (HMPREF9698_RS02990 or HMPREF9698_RS03120) or (HMPREF9698_RS03120 or HMPREF9698_RS02990). MetaNetX MNXR3403.
- Maltose [extracellular space] + Phosphoenolpyruvate [cytosol] => Maltose 6-phosphate [cytosol] + Pyruvate [cytosol]. maltose transport via PEP:Pyr PTS, encoded by HMPREF9698_RS00550 and (HMPREF9698_RS05385 or HMPREF9698_RS04620 or HMPREF9698_RS04190) and (HMPREF9698_RS05385 or HMPREF9698_RS04190 or HMPREF9698_RS04620) and unknown gene. MetaNetX MNXR3404.
- D-Mannose [extracellular space] + Phosphoenolpyruvate [cytosol] => D-Mannose 6-phosphate [cytosol] + Pyruvate [cytosol]. D-mannose transport via PEP:Pyr PTS, encoded by HMPREF9698_RS03160 or (HMPREF9698_RS04165 and HMPREF9698_RS04165 and HMPREF9698_RS00550 and unknown gene and HMPREF9698_RS04165). MetaNetX MNXR3429.
- ATP [cytosol] + H2O [cytosol] + L-methionyl-L-alanine [extracellular space] => ADP [cytosol] + H+ [cytosol] + L-methionyl-L-alanine [cytosol] + phosphate [cytosol]. L-methionyl-L-alanine transport via ABC system, encoded by (HMPREF9698_RS01085 or HMPREF9698_RS01340) or HMPREF9698_RS01350 or (HMPREF9698_RS01335 or HMPREF9698_RS01080 or HMPREF9698_RS06080) or HMPREF9698_RS01065 or (HMPREF9698_RS00230 or HMPREF9698_RS00225 or HMPREF9698_RS01355). MetaNetX MNXR79907.
- ATP [cytosol] + H2O [cytosol] + D-Methionine [extracellular space] => ADP [cytosol] + H+ [cytosol] + D-Methionine [cytosol] + phosphate [cytosol]. D-methionine transport via ABC system, encoded by (HMPREF9698_RS04645 or HMPREF9698_RS04070 or HMPREF9698_RS01615 or HMPREF9698_RS03705 or HMPREF9698_RS04080 or HMPREF9698_RS04075) and (HMPREF9698_RS04065 or HMPREF9698_RS04650 or HMPREF9698_RS01610) and unknown gene. MetaNetX MNXR3489.
- ATP [cytosol] + H2O [cytosol] + L-Methionine Sulfoxide [extracellular space] => ADP [cytosol] + H+ [cytosol] + L-Methionine Sulfoxide [cytosol] + phosphate [cytosol]. L-methionine S-oxide transport via ABC system, encoded by (HMPREF9698_RS03705 or HMPREF9698_RS01615 or HMPREF9698_RS04080 or HMPREF9698_RS04075 or HMPREF9698_RS04645 or HMPREF9698_RS04070) and unknown gene and (HMPREF9698_RS04065 or HMPREF9698_RS04650 or HMPREF9698_RS01610). MetaNetX MNXR3496.
- ATP [cytosol] + H2O [cytosol] + L-methionine-R-sulfoxide [extracellular space] => ADP [cytosol] + H+ [cytosol] + L-methionine-R-sulfoxide [cytosol] + phosphate [cytosol]. L-methionine R-oxide transport via ABC system, encoded by (HMPREF9698_RS04070 or HMPREF9698_RS04645 or HMPREF9698_RS04075 or HMPREF9698_RS04080 or HMPREF9698_RS01615 or HMPREF9698_RS03705) and unknown gene and (HMPREF9698_RS04650 or HMPREF9698_RS04065 or HMPREF9698_RS01610). MetaNetX MNXR27805.
- ATP [cytosol] + H2O [cytosol] + L-methionine [extracellular space] => ADP [cytosol] + H+ [cytosol] + L-methionine [cytosol] + phosphate [cytosol]. L-methionine transport via ABC system, encoded by (HMPREF9698_RS01610 or HMPREF9698_RS04650 or HMPREF9698_RS04065) and unknown gene and (HMPREF9698_RS04645 or HMPREF9698_RS04070 or HMPREF9698_RS03705 or HMPREF9698_RS01615 or HMPREF9698_RS04080 or HMPREF9698_RS04075). MetaNetX MNXR3503.
- ATP [cytosol] + H2O [cytosol] + magnesium [extracellular space] => ADP [cytosol] + H+ [cytosol] + magnesium [cytosol] + phosphate [cytosol]. magnesium transport via ABC system (EC 3.6.3.2), no gene assigned. MetaNetX MNXR3513.
- Menaquinone 7 [extracellular space] => Menaquinone 7 [cytosol]. Menaquinone secretion (menaquinone 7), no gene assigned. MetaNetX MNXR80882.
- D-Mannitol [extracellular space] + Phosphoenolpyruvate [cytosol] => D-Mannitol 1-phosphate [cytosol] + Pyruvate [cytosol]. mannitol transport via PEP:Pyr PTS, encoded by unknown gene and HMPREF9698_RS00550 and unknown genes. MetaNetX MNXR38088.
- ATP [cytosol] + H2O [cytosol] + Mn2+ [extracellular space] => ADP [cytosol] + H+ [cytosol] + Mn2+ [cytosol] + phosphate [cytosol]. manganese transport via ABC system (EC 3.6.3.35), encoded by HMPREF9698_RS04585 and HMPREF9698_RS04590 and HMPREF9698_RS04595 and HMPREF9698_RS04600. MetaNetX MNXR19986.
- H+ [cytosol] + Nicotinate [cytosol] <=> H+ [extracellular space] + Nicotinate [extracellular space]. Nicotinic acid transport by proton symport reversible, no gene assigned.
- H+ [extracellular space] + Sodium [cytosol] <=> H+ [cytosol] + Sodium [extracellular space]. Sodium Proton Antiporter (H:Na Is 1:1), encoded by HMPREF9698_RS07435 or (HMPREF9698_RS07435 and unknown gene). MetaNetX MNXR101803.
- Ammonium [extracellular space] <=> Ammonium [cytosol]. Transport of Ammonium ion (EC 3.2.1.18), no gene assigned. MetaNetX MNXR82602.
- O2 [extracellular space] => O2 [cytosol]. O2 transport in via diffusion, no gene assigned.
- H+ [extracellular space] + octadecanoate (n-C18:0) [extracellular space] => H+ [cytosol] + octadecanoate (n-C18:0) [cytosol]. Octadecanoate transport via proton symport, no gene assigned. MetaNetX MNXR3943.
- ATP [cytosol] + H2O [cytosol] + Lead [cytosol] => ADP [cytosol] + H+ [cytosol] + Lead [extracellular space] + phosphate [cytosol]. Lead (Pb+2) ABC transporter, encoded by HMPREF9698_RS06055 or HMPREF9698_RS02820 or HMPREF9698_RS04530 or HMPREF9698_RS03870. MetaNetX MNXR94339.
- H+ [extracellular space] + L-phenylalanine [extracellular space] <=> H+ [cytosol] + L-phenylalanine [cytosol]. L-phenylalanine reversible transport via proton symport, no gene assigned. MetaNetX MNXR29122.
- ATP [cytosol] + H2O [cytosol] + phosphate [extracellular space] => ADP [cytosol] + H+ [cytosol] + 2 phosphate [cytosol]. phosphate transport via ABC system (EC 3.6.3.27), encoded by HMPREF9698_RS06570 and HMPREF9698_RS06560 and HMPREF9698_RS06565 and HMPREF9698_RS06555. MetaNetX MNXR4293.
- 3 Sodium [extracellular space] + phosphate [extracellular space] => 3 Sodium [cytosol] + phosphate [cytosol]. PIt7ir, encoded by HMPREF9698_RS06950.
- ATP [cytosol] + H2O [cytosol] + (R)-Pantothenate [extracellular space] => ADP [cytosol] + H+ [cytosol] + phosphate [cytosol] + (R)-Pantothenate [cytosol]. Pantothenate transport via ECF transporter, no gene assigned.
- H+ [cytosol] + Propionate [cytosol] <=> H+ [extracellular space] + Propionate [extracellular space]. Propionate transport via proton symport reversible, no gene assigned.
- ATP [cytosol] + H2O [cytosol] + L-proline [extracellular space] => ADP [cytosol] + H+ [cytosol] + phosphate [cytosol] + L-proline [cytosol]. L-proline transport via ABC system, encoded by HMPREF9698_RS04570 or HMPREF9698_RS04565. MetaNetX MNXR4453.
- ATP [cytosol] + H2O [cytosol] + Putrescine [extracellular space] => ADP [cytosol] + H+ [cytosol] + phosphate [cytosol] + Putrescine [cytosol]. Putrescine-ABC transport (EC 3.6.3.31), encoded by unknown genes and HMPREF9698_RS03020. MetaNetX MNXR29076.
- H+ [extracellular space] + Riboflavin [extracellular space] <=> H+ [cytosol] + Riboflavin [cytosol]. riboflavin transport in via proton symport reversible, encoded by HMPREF9698_RS01435. MetaNetX MNXR4624.
- Phosphoenolpyruvate [cytosol] + Salicin [extracellular space] => Pyruvate [cytosol] + Salicin 6-phosphate [cytosol]. salicin transport via PEP:Pyr PTS, encoded by unknown genes and HMPREF9698_RS00550. MetaNetX MNXR55898.
- Phosphoenolpyruvate [cytosol] + D-glucitol [extracellular space] => Pyruvate [cytosol] + D-Sorbitol 6-phosphate [cytosol]. D sorbitol transport via PEPPyr PTS, encoded by unknown genes and HMPREF9698_RS00550 and unknown gene. MetaNetX MNXR4785.
- ATP [cytosol] + H2O [cytosol] + Siroheme [extracellular space] => ADP [cytosol] + H+ [cytosol] + phosphate [cytosol] + Siroheme [cytosol]. Siroheme transport via ABC system, no gene assigned.
- H+ [extracellular space] + sulfate [extracellular space] <=> H+ [cytosol] + sulfate [cytosol]. sulfate transport in via proton symport, no gene assigned. MetaNetX MNXR4870.
- ATP [cytosol] + H2O [cytosol] + Spermidine [extracellular space] => ADP [cytosol] + H+ [cytosol] + phosphate [cytosol] + Spermidine [cytosol]. spermidine transport via ABC system (EC 3.6.3.31), encoded by unknown genes and HMPREF9698_RS03020. MetaNetX MNXR29075.
- H+ [extracellular space] + Succinate [extracellular space] <=> H+ [cytosol] + Succinate [cytosol]. succinate transport via proton symport, no gene assigned. MetaNetX MNXR4949.
- Phosphoenolpyruvate [cytosol] + Sucrose [extracellular space] => Pyruvate [cytosol] + Sucrose 6-phosphate [cytosol]. sucrose transport via PEP:Pyr PTS (EC 2.7.1.69), encoded by HMPREF9698_RS02360 and HMPREF9698_RS02360 and HMPREF9698_RS00550 and unknown gene. MetaNetX MNXR4963.
- H+ [cytosol] + Thiamin [extracellular space] <=> H+ [extracellular space] + Thiamin [cytosol]. Thiamine Transport in via Proton Antiport, no gene assigned. MetaNetX MNXR104829.
- H+ [extracellular space] + L-threonine [extracellular space] <=> H+ [cytosol] + L-threonine [cytosol]. L-threonine reversible transport via proton symport, no gene assigned. MetaNetX MNXR5067.
- Phosphoenolpyruvate [cytosol] + Trehalose [extracellular space] => Pyruvate [cytosol] + alpha,alpha-Trehalose 6-phosphate [cytosol]. trehalose transport via PEP:Pyr PTS (EC 2.7.1.69), encoded by unknown gene and HMPREF9698_RS00550 and HMPREF9698_RS03610 and HMPREF9698_RS03610. MetaNetX MNXR5126.
- H+ [extracellular space] + L-tryptophan [extracellular space] <=> H+ [cytosol] + L-tryptophan [cytosol]. L-tryptophan reversible transport via proton symport, no gene assigned. MetaNetX MNXR5145.
- H+ [extracellular space] + L-tyrosine [extracellular space] <=> H+ [cytosol] + L-tyrosine [cytosol]. L-tyrosine reversible transport via proton symport, no gene assigned. MetaNetX MNXR5180.
- H+ [extracellular space] + uracil [extracellular space] <=> H+ [cytosol] + uracil [cytosol]. uracil transport in via proton symport reversible, encoded by HMPREF9698_RS04260. MetaNetX MNXR5294.
- H+ [extracellular space] + L-valine [extracellular space] <=> H+ [cytosol] + L-valine [cytosol]. L-valine reversible transport via proton symport, encoded by HMPREF9698_RS06970 or HMPREF9698_RS07770. MetaNetX MNXR5323.
- ATP [cytosol] + H2O [cytosol] + Zinc [extracellular space] => ADP [cytosol] + H+ [cytosol] + phosphate [cytosol] + Zinc [cytosol]. zinc transport via ABC system (EC 3.6.3.5), encoded by HMPREF9698_RS08035 and unknown gene and HMPREF9698_RS08030. MetaNetX MNXR5385.
- L-glutamate [extracellular space] + Sodium [extracellular space] => L-glutamate [cytosol] + Sodium [cytosol]. Major Facilitator (Mfs) Tcdb:2.A.18.6.3, encoded by HMPREF9698_RS06395 or HMPREF9698_RS06390.
- Chloride [extracellular space] <=> Chloride [cytosol]. Major Facilitator(MFS) TCDB:2.A.1.14.6, no gene assigned. MetaNetX MNXR1218.
- ATP [cytosol] + Cu2+ [extracellular space] + H2O [cytosol] => ADP [cytosol] + Cu2+ [cytosol] + H+ [cytosol] + phosphate [cytosol]. Copper transport via ABC system (EC 3.6.3.4), encoded by HMPREF9698_RS02820 or HMPREF9698_RS06055 or HMPREF9698_RS04530 or HMPREF9698_RS03870. MetaNetX MNXR19990.
- ATP [cytosol] + Cu2+ [cytosol] + H2O [cytosol] => ADP [cytosol] + Cu2+ [extracellular space] + H+ [cytosol] + phosphate [cytosol]. Copper export via ATPase (EC 3.6.3, 3.6.3.4), encoded by HMPREF9698_RS04530 or HMPREF9698_RS03870 or HMPREF9698_RS06055 or HMPREF9698_RS02820. MetaNetX MNXR19990.
- potassium [extracellular space] <=> potassium [cytosol]. potassium transport via uniport reversible (facilitated diffusion), no gene assigned. MetaNetX MNXR3189.
- H+ [extracellular space] + potassium [cytosol] => H+ [cytosol] + potassium [extracellular space]. potassium proton antiporter irreversible, encoded by (HMPREF9698_RS03750 or HMPREF9698_RS03760) or (HMPREF9698_RS03745 or HMPREF9698_RS03755).

Genes: HMPREF9698_RS00550, HMPREF9698_RS01085, HMPREF9698_RS01340, HMPREF9698_RS01350, HMPREF9698_RS06080, HMPREF9698_RS01080, HMPREF9698_RS01335, HMPREF9698_RS01065, HMPREF9698_RS01355, HMPREF9698_RS00230, HMPREF9698_RS00225, HMPREF9698_RS02090, HMPREF9698_RS02990, HMPREF9698_RS03120, HMPREF9698_RS02800, HMPREF9698_RS02795, HMPREF9698_RS02790, HMPREF9698_RS07800, HMPREF9698_RS00235, HMPREF9698_RS02805, HMPREF9698_RS03525, HMPREF9698_RS04530, HMPREF9698_RS03870, HMPREF9698_RS06055, HMPREF9698_RS02820, HMPREF9698_RS01175, HMPREF9698_RS01185, HMPREF9698_RS01180, HMPREF9698_RS01190, HMPREF9698_RS05455, HMPREF9698_RS03140, HMPREF9698_RS05460, HMPREF9698_RS03145, HMPREF9698_RS00730, HMPREF9698_RS00740, HMPREF9698_RS04550, HMPREF9698_RS03050, HMPREF9698_RS04620, HMPREF9698_RS04190, HMPREF9698_RS05385, HMPREF9698_RS07995, HMPREF9698_RS06395, HMPREF9698_RS06390, HMPREF9698_RS04570, HMPREF9698_RS04565, HMPREF9698_RS02975, HMPREF9698_RS05395, HMPREF9698_RS07770, HMPREF9698_RS06970, HMPREF9698_RS07170, HMPREF9698_RS03750, HMPREF9698_RS03760, HMPREF9698_RS03745, HMPREF9698_RS03755, HMPREF9698_RS03160, HMPREF9698_RS04165, HMPREF9698_RS04645, HMPREF9698_RS04070, HMPREF9698_RS01615, HMPREF9698_RS03705, HMPREF9698_RS04080, HMPREF9698_RS04075, HMPREF9698_RS04065, HMPREF9698_RS04650, HMPREF9698_RS01610, HMPREF9698_RS04585, HMPREF9698_RS04590, HMPREF9698_RS04595, HMPREF9698_RS04600, HMPREF9698_RS07435, HMPREF9698_RS06570, HMPREF9698_RS06560, HMPREF9698_RS06565, HMPREF9698_RS06555, HMPREF9698_RS06950, HMPREF9698_RS03020, HMPREF9698_RS01435, HMPREF9698_RS02360, HMPREF9698_RS03610, HMPREF9698_RS04260, HMPREF9698_RS08035, HMPREF9698_RS08030